Organism: Citrus clementina
Source: MapMan bin assignment (PLAZA 5.0)

Genes assigned to this bin (2):
- LOC18040693 (probable isoaspartyl peptidase/L-asparaginase 2)
- LOC18048369 (isoaspartyl peptidase/L-asparaginase 1)

MapMan bin: Amino acid metabolism > biosynthesis > aspartate family > asparagine > L-asparaginase
Identifier: 4.1.2.1.2
Parent bin: Amino acid metabolism > biosynthesis > aspartate family > asparagine
